L-leucine degradation in Neurospora tetrasperma FGSC 2508

Class: Amino-acid degradation. Proteins placed by automatic annotation (unreviewed entries).

Sub-pathway: (S)-3-hydroxy-3-methylglutaryl-CoA from 3-isovaleryl-CoA
Step 2 of 3: methylcrotonoyl-CoA carboxylase (EC 6.4.1.4). Genes: NEUTE1DRAFT_70482 (F8N2D8)
  3-methylbut-2-enoyl-CoA + hydrogencarbonate + ATP = 3-methyl-(2E)-glutaconyl-CoA + ADP + phosphate + H(+) [RHEA:13589]
